Mycobacterium avium subsp. paratuberculosis JII-1961

Carbohydrate-active enzymes of this genome, by CAZy family (locus or protein name [GenBank protein]).
Taxonomy ID: 1770
Lineage: cellular organisms; Bacteria; Bacillati; Actinomycetota; Actinomycetes; Mycobacteriales; Mycobacteriaceae; Mycobacterium; Mycobacterium avium complex (MAC); Mycobacterium avium
Glycoside Hydrolases (GH) in 39 proteins; GlycosylTransferases (GT) in 52 proteins; Carbohydrate Esterases (CE) in 19 proteins; Carbohydrate-Binding Modules (CBM) in 5 proteins

GH3 (2): CEG92_18995 [ASF97650.1]; CEG92_19310 [ASF97707.1]
GH5 (2): CEG92_10260 [ASF98472.1]; CEG92_01490 [ASF94595.1]
GH6 (1): CEG92_01465 [ASF94591.1]
GH13 (4): CEG92_18510 (TreS) [ASF97563.1]; CEG92_08290 [ASF95785.1]; CEG92_06650 (TreY) [ASF95494.1]; CEG92_12660 [ASF96546.1]
GH15 (2): CEG92_07245 [ASF95595.1]; CEG92_11540 [ASF96351.1]
GH16 (2): CEG92_08675 [ASF95853.1]; CEG92_19930 [ASF97818.1]
GH38 (1): CEG92_21635 [ASF98109.1]
GH57 (1): CEG92_16030 [ASF97128.1]
GH65 (1): CEG92_18315 [ASF97526.1]
GH76 (1): CEG92_20245 [ASF97868.1]
GH77 (1): CEG92_07850 (MalQ) [ASF95704.1]
GH92 (1): CEG92_21395 [ASF98071.1]
GH172 (1): CEG92_01790 [ASF94644.1]
GH176 (1): CEG92_04390 [ASF95101.1]
GH178 (1): CEG92_08695 [ASF95857.1]
GH183 (3): CEG92_04440 [ASF98384.1]; CEG92_01620 [ASF94618.1]; CEG92_01485 [ASF94594.1]
GHnc (10): CEG92_13295 [ASF96654.1]; CEG92_05190 [ASF98394.1]; CEG92_11825 [ASF96401.1]; CEG92_04235 [ASF95074.1]; CEG92_08390 [ASF95803.1]; CEG92_15745 [ASF97078.1]; CEG92_22665 [ASF98297.1]; CEG92_03080 [ASF94864.1]; CEG92_12165 [ASF96455.1]; CEG92_08710 [ASF95860.1]
GT1 (7): CEG92_14900 [ASF98538.1]; CEG92_15000 [ASF96949.1]; CEG92_05030 (fragment) [ASF95215.1]; CEG92_19695 [ASF97774.1]; CEG92_08745 [ASF95867.1]; CEG92_05025 (fragment) [ASF95214.1]; CEG92_16590 [ASF97224.1]
GT2 (9): CEG92_09395 [ASF95982.1]; CEG92_21165 [ASF98032.1]; CEG92_06465 [ASF95462.1]; CEG92_02305 [ASF94728.1]; CEG92_17045 [ASF97305.1]; CEG92_17030 [ASF97302.1]; CEG92_17730 (fragment) [ASF98589.1]; CEG92_01100 [ASF94530.1]; CEG92_01245 [ASF94556.1]
GT4 (14): CEG92_14110 [ASF96795.1]; CEG92_08705 [ASF95859.1]; CEG92_21260 [ASF98049.1]; CEG92_05040 [ASF95217.1]; CEG92_20860 (MshA) [ASF97983.1]; CEG92_04385 [ASF95100.1]; CEG92_16035 [ASF97129.1]; CEG92_13360 [ASF98512.1]; CEG92_17025 [ASF97301.1]; CEG92_10645 [ASF96195.1]; CEG92_05000 [ASF95210.1]; CEG92_16940 [ASF97284.1]; CEG92_10030 [ASF96088.1]; CEG92_19185 [ASF97683.1]
GT9 (2): CEG92_17050 [ASF97306.1]; CEG92_17060 [ASF97308.1]
GT20 (1): CEG92_03010 [ASF94853.1]
GT28 (1): CEG92_09885 (MurG) [ASF96061.1]
GT35 (1): CEG92_12655 [ASF96545.1]
GT39 (1): CEG92_04945 [ASF95199.1]
GT51 (2): CEG92_00345 [ASF94398.1]; CEG92_02080 [ASF94693.1]
GT53 (3): CEG92_01185 [ASF94545.1]; CEG92_01180 [ASF94544.1]; CEG92_01205 [ASF94549.1]
GT81 (1): CEG92_13385 [ASF96669.1]
GT83 (2): CEG92_19935 [ASF97819.1]; CEG92_07010 [ASF95557.1]
GT85 (1): CEG92_01210 [ASF94550.1]
GT87 (2): CEG92_13660 (PimE) [ASF96714.1]; CEG92_09995 [ASF96082.1]
GT89 (1): CEG92_01115 [ASF94533.1]
GT119 (2): CEG92_09890 (FtsW) [ASF96062.1]; CEG92_00105 [ASF94355.1]
GTnc (2): CEG92_17020 [ASF97300.1]; CEG92_05035 [ASF95216.1]
CE1 (4): CEG92_18525 [ASF97566.1]; CEG92_01120 [ASF94534.1]; CEG92_01125 [ASF98335.1]; CEG92_08400 [ASF95805.1]
CE4 (1): CEG92_14030 [ASF96780.1]
CE5 (10): CEG92_07730 [ASF95682.1]; CEG92_17985 [ASF98592.1]; CEG92_22230 [ASF98218.1]; CEG92_18335 [ASF97530.1]; CEG92_10520 [ASF96171.1]; CEG92_22225 [ASF98217.1]; CEG92_12005 [ASF96428.1]; CEG92_08775 [ASF95872.1]; CEG92_08685 [ASF95855.1]; CEG92_01760 [ASF94640.1]
CE9 (2): CEG92_18100 [ASF97487.1]; CEG92_18105 (fragment) [ASF98596.1]
CE14 (2): CEG92_13605 (MshB) [ASF98519.1]; CEG92_05410 (McA) [ASF95280.1]
CBM2 (1): CEG92_08920 [ASF95898.1]
CBM48+GH13 (4): CEG92_17105 (GlgX) [ASF97317.1]; CEG92_12665 [ASF96547.1]; CEG92_06655 (GlgX) [ASF95495.1]; CEG92_06645 (TreZ) [ASF95493.1]